C4 photosynthetic carbon assimilation cycle, PEPCK type

Organism: Cucumis melo
Source: MuskmelonCyc enzyme list, placed on PMN pathways by enzyme name (computationally predicted pathway/genome database)

Identifier: PWY-7117
Synonyms: C4 photosynthesis, PEPCK type
Pathway class: Photosynthesis
Expected taxonomic range: Magnoliopsida; Poaceae
Expected taxonomic range: Poaceae
References: PMID 17337522, 8215437, 20188622

Summary (from the reference record of this pathway):
RUBISCO (ribulose bisphosphate carboxylase/oxygenase) has both carboxylase (photosynthetic CO2 fixation) and oxygenase (photorespiration) activities. The carboxylase activity requires high CO2/O2 ratio to fix CO2, whereas the oxygenase activity acts at a decreased CO2/O2 ratio. At the time when RUBISCO first evolved, atmospheric CO2 concentration was very high and favored its carboxylase activity. However, later in evolution, atmospheric O2 began to rise and RUBISCO's oxygenase activity increased while carboxylase activity decreased. At current CO2 levels, photorespiration can reduce photosynthesis by more than 40%. C4 plants have evolved to respond to lowered CO2 level. The C4 photosynthetic carbon assimilation cycle depends on a specific Kranz anatomy to transport CO2 from the mesophyll cells to bundle sheath cells via C4 acids. Once inside the bundle sheath cells, CO2 is released from the C4 acids and thus generates a much higher concentration of CO2 to achieve a suppression of photorespiration and maximization of photosynthesis. There are at least three variations of the C4 photosynthetic carbon assimilation cycle in plants, namely the NADP-ME, NAD-ME, or PEPCK type. The major difference between the NADP- and NAD-ME types is the cosubstrate (NADP v.s. NAD) used by the malic enzyme that releases CO2 from malate. The PEPCK type employs a phosphoenolpyruvate carboxykinase to release CO2 from the C4 acid oxaloacetate (OAA). Depicted here is the PEPCK (phosphoenolpyruvate carboxykinase) variant. Note that the pathway spans two cell types, mesophyll and bundle sheath. The initial CO2 fixation occurs in the mesophyll cells in the form of OAA which is subsequently converted to aspartate. Aspartate enters the bundle sheath cells and is converted to back to OAA. Inside the bundle sheathe cells CO2 is released from OAA by PEPCK. Pyruvate reenters the mesophyll cells and replenishes phosphoenolpyruvate. While not all OAAs initially formed in the mesophyll cells following carbon fixation are converted to aspartate. Some are converted to malate. Malate enters the bundle sheath cells and releases CO2 by a malic enzyme, similar to the NAD-ME C4 pathway. The major reason for a NAD-ME portion of C4 pathway in the PEPCK type is to provide NADH in the bundle sheath cells [PMID 20188622]. NADH can be used for the production of ATP that is required to drive the PEPCK reaction.

Reaction steps:
1. pyruvate + L-glutamate <=> L-alanine + 2-oxoglutarate (EC 2.6.1.2; ALANINE-AMINOTRANSFERASE-RXN)
   no enzyme is linked to this step in the database
   follows step 3
2. L-alanine => L-alanine [out] (TRANS-RXN-399)
   no enzyme is linked to this step in the database
3. 2-oxoglutarate + L-alanine <=> L-glutamate + pyruvate (EC 2.6.1.2; RXN-13698)
   no enzyme is linked to this step in the database
   follows step 1
4. pyruvate + phosphate + ATP <=> H+ + phosphoenolpyruvate + AMP + diphosphate (EC 2.7.9.1; PYRUVATEORTHOPHOSPHATE-DIKINASE-RXN)
   enzyme: pyruvate phosphate dikinase, encoded by MELO3C006585.2
5. phosphoenolpyruvate => phosphoenolpyruvate [out] (TRANS-RXN-400)
   no enzyme is linked to this step in the database
6. phosphoenolpyruvate + hydrogen carbonate => phosphate + oxaloacetate (EC 4.1.1.31; PEPCARBOX-RXN)
   enzyme: phosphoenolpyruvate carboxylase, encoded by MELO3C025636.2, MELO3C005348.2, MELO3C018724.2
   follows step 4
7. oxaloacetate + L-glutamate <=> L-aspartate + 2-oxoglutarate (EC 2.6.1.1; ASPAMINOTRANS-RXN)
   enzyme: aspartate transaminase, encoded by MELO3C010464.2, MELO3C017998.2, MELO3C026051.2, MELO3C018830.2, MELO3C030014.2, MELO3C011284.2, MELO3C003577.2, MELO3C004980.2, MELO3C030491.2, MELO3C006840.2
   follows step 9
8. L-aspartate => L-aspartate [out] (TRANS-RXN-373)
   no enzyme is linked to this step in the database
9. L-aspartate + 2-oxoglutarate <=> L-glutamate + oxaloacetate (EC 2.6.1.1; RXN-13697)
   no enzyme is linked to this step in the database
   follows step 7
10. H+ + NADPH + oxaloacetate <=> (S)-malate + NADP+ (EC 1.1.1.82; MALATE-DEHYDROGENASE-NADP+-RXN)
   enzyme: malate dehydrogenase (NADP), encoded by MELO3C033910.2, MELO3C012389.2, MELO3C024441.2, MELO3C015407.2, MELO3C011129.2, MELO3C013000.2
   follows step 6
11. (S)-malate => (S)-malate [out] (TRANS-RXN-374)
   no enzyme is linked to this step in the database
12. (S)-malate + NADP+ => pyruvate + CO2 + NADPH (EC 1.1.1.40; MALIC-NADP-RXN)
   enzyme: malate dehydrogenase, encoded by MELO3C016095.2, MELO3C007674.2, MELO3C033910.2, MELO3C012389.2, MELO3C000258.2, MELO3C016050.2, MELO3C024441.2, MELO3C015407.2, MELO3C017175.2, MELO3C011129.2, MELO3C022537.2, MELO3C013000.2, MELO3C035566.2, MELO3C022998.2, MELO3C005968.2, MELO3C006261.2
   follows step 10
13. oxaloacetate + ATP <=> CO2 + phosphoenolpyruvate + ADP (EC 4.1.1.49; PEPCARBOXYKIN-RXN)
   enzyme: phosphoenolpyruvate carboxykinase (ATP), encoded by MELO3C018994.2, MELO3C007687.2, MELO3C021863.2, MELO3C003491.2
   follows step 9, 6
14. CO2 + H2O <=> hydrogen carbonate + H+ (EC 4.2.1.1; RXN0-5224)
   enzyme: carbonic anhydrase, encoded by MELO3C018056.2, MELO3C024476.2, MELO3C026330.2, MELO3C011997.2, MELO3C011095.2, MELO3C004915.2, MELO3C004922.2, MELO3C004925.2, MELO3C035349.2, MELO3C035509.2, MELO3C009958.2, MELO3C009476.2, MELO3C031011.2, MELO3C031012.2, MELO3C031013.2, MELO3C031015.2
   follows step 12

Genes (50): MELO3C006585.2, MELO3C025636.2, MELO3C005348.2, MELO3C018724.2, MELO3C010464.2, MELO3C017998.2, MELO3C026051.2, MELO3C018830.2, MELO3C030014.2, MELO3C011284.2, MELO3C003577.2, MELO3C004980.2, MELO3C030491.2, MELO3C006840.2, MELO3C033910.2, MELO3C012389.2, MELO3C024441.2, MELO3C015407.2, MELO3C011129.2, MELO3C013000.2, MELO3C016095.2, MELO3C007674.2, MELO3C000258.2, MELO3C016050.2, MELO3C017175.2, MELO3C022537.2, MELO3C035566.2, MELO3C022998.2, MELO3C005968.2, MELO3C006261.2, MELO3C018994.2, MELO3C007687.2, MELO3C021863.2, MELO3C003491.2, MELO3C018056.2, MELO3C024476.2, MELO3C026330.2, MELO3C011997.2, MELO3C011095.2, MELO3C004915.2, MELO3C004922.2, MELO3C004925.2, MELO3C035349.2, MELO3C035509.2, MELO3C009958.2, MELO3C009476.2, MELO3C031011.2, MELO3C031012.2, MELO3C031013.2, MELO3C031015.2
